Starch and sucrose metabolism in unclassified Christensenellaceae-Catabacteriaceae (metagenomic species pangenome msp_0553)
Subsystem of Gut microbiome atlas model msp_0553, a genome-scale metabolic model of unclassified Christensenellaceae-Catabacteriaceae (metagenomic species pangenome msp_0553). It holds 15 reactions.
The model file names no subsystems; reactions are grouped by the subsystem or pathway that their identifiers have in BiGG, VMH, KEGG or MetaCyc, so a group may be only a fragment of its pathway.

reaction | equation | compartment | EC | gene rule | PMID
rxn00020: beta-D-Glucoside glucohydrolase | H2O + CELB → 2 beta-D-Glucose | cytosol | 3.2.1.21 | - | -
rxn00222: 1,4-beta-D-Glucan glucohydrolase | H2O + CELB → 2 D-Glucose | cytosol | 3.2.1.74, 3.2.1.21 | - | -
rxn00698: Cellobiose:orthophosphate alpha-D-glucosyltransferase | Phosphate + H+ + CELB ⇌ D-Glucose + Glucose-1-phosphate | cytosol | 2.4.1.20 | - | -
rxn01132: Maltose:orthophosphate 1-beta-D-glucosyltransferase | Phosphate + H+ + Maltose ⇌ D-Glucose + beta-D-Glucose 1-phosphate | cytosol | 2.4.1.8 | - | -
rxn08126: Amylomaltase (maltotriose) | Maltose + Amylotriose ⇌ D-Glucose + Maltotetraose | cytosol | 2.4.1.25 | - | -
rxn08127: Amylomaltase (maltotetraose) | Maltose + Maltotetraose ⇌ D-Glucose + Maltopentaose | cytosol | 2.4.1.25 | - | -
rxn08128: Amylomaltase (maltopentaose) | Maltose + Maltopentaose ⇌ D-Glucose + Maltohexaose | cytosol | 2.4.1.25 | - | -
rxn01967: beta-D-Glucose 1-phosphate 1,6-phosphomutase | beta-D-Glucose 1-phosphate ⇌ beta-D-Glucose 6-phosphate | cytosol | 5.4.2.6 | - | -
rxn00695: ATP:alpha-D-glucose-1-phosphate adenyltransferase | ATP + Glucose-1-phosphate ⇌ PPi + ADPglucose | cytosol | 2.7.7.27 | - | -
rxn06096: 1,4-alpha-D-Glucan:orthophosphate alpha-D-glucosyltransferase | Phosphate + H+ + Starch ⇌ Glucose-1-phosphate + Amylose | cytosol | 2.4.1.1 | - | -
rxn02760: Sucrose 6-phosphate fructohydrolase | H2O + 6-Phosphosucrose → D-glucose-6-phosphate + D-Fructose | cytosol | 3.2.1.26 | - | -
rxn06316: Cyclomaltodextrin dextrin-hydrolase (decyclizing) | H2O + Cyclomaltodextrin → Maltodextrin | cytosol | 3.2.1.54 | - | -
rxn06403: D-Glucoside glucohydrolase | H2O + D-Glucoside → D-Glucose + ROH | cytosol | 3.2.1.21 | - | -
rxn06097: 1,4-alpha-D-Glucan maltohydrolase | Starch → 4 D-Glucose + Maltose | cytosol | 3.2.1.2 | - | -
rxn00022: alpha-D-Glucoside glucohydrolase | H2O + Maltose → 2 D-Glucose | cytosol | 3.2.1.20 | - | -